FMN biosynthesis in Pseudoluteimonas lycopersici

Class: Cofactor biosynthesis. Proteins placed by automatic annotation (unreviewed entries).

Sub-pathway: FMN from riboflavin (ATP route)
Step 1 of 1: riboflavin kinase (EC 2.7.1.26); FAD synthase (EC 2.7.7.2). Genes: FNZ56_04750 (A0A516V3Z2)
  riboflavin + ATP = FMN + ADP + H(+) [RHEA:14357]
  FMN + ATP + H(+) = FAD + diphosphate [RHEA:17237]
